A KEGG organism pathway
Organism: Rattus norvegicus (rat) (Eukaryotes > Animals > Mammals > Rodents)
Genes are placed on KEGG's reference pathway by orthology. The organism may not use every step.

## Interactions and regulation
- Cdh1 activates Ctnnb1.
- Ctnnb1 is linked to Ctnna2/Ctnna1/Ctnna3 and Arhgap10 (relation type not given).
- Arhgap10 activates Actg1l1/Actg1/Actb.
- Cbl ubiquitinates Met.
- Met phosphorylates Gab1.
- Gab1 activates Pik3ca group (Pik3ca, Pik3r1, Pik3r2, Pik3cd, Pik3r3, Pik3cb) and Crkl/Crk.
- Pik3ca group activates Cdc42.
- Cdc42 activates Wasl.
- Wasl activates Arpc3 group (Arpc3, Arpc5l, Arpc4, Arpc2, Arpc5, Arpc1b, Arpc1a).
- Arpc3 group activates Actg1l1/Actg1/Actb.
- Crkl/Crk activates Dock1.
- Dock1 activates Rac1.
- Rac1 activates Wasf1/Wasf2.
- Wasf1/Wasf2 activates Arpc3 group.
- Src activates Hcls1/Cttn and Ptk2.
- Hcls1/Cttn activates Dnm1/Dnm3/Dnm2.
- Ptk2 activates Bcar1.
- Bcar1 phosphorylates Pxn.
- Pxn activates Actg1l1/Actg1/Actb.
- Fn1 activates Itgb1/Itga5.
- Itgb1/Itga5 activates Ilk.
- Ilk phosphorylates Pxn.
- Arhgef26 activates Rhog.
- Rhog activates Elmo3/Elmo1/Elmo2.
- Elmo3/Elmo1/Elmo2 activates Dock1.
- Rhoa/Rhoal1 activates Actg1l1/Actg1/Actb.
- Vcl activates Actg1l1/Actg1/Actb.

## Genes
- Actg1l1 (100361457): actin [K05692]
- Shc3 (114858): SHC-transforming protein 3 [K17448]
- Cltb (116561): clathrin light chain B [K04645]
- Rhoa (117273): transforming protein RhoA [K04513]
- Septin2 (117515): septin-2 [K16942]
- Potef-ps1 (120098222): POTE ankyrin domain family member F [K05692]
- 134484121: LOW QUALITY PROTEIN: phosphatidylinositol 4,5-bisphosphate 3-kinase catalytic subunit alpha isoform-like [K00922; EC 2.7.1.153]
- Dnm1 (140694): dynamin-1 [K01528; EC 3.6.5.5]
- Pik3ca (170911): phosphatidylinositol 4,5-bisphosphate 3-kinase catalytic subunit alpha isoform [K00922; EC 2.7.1.153]
- Ilk (170922): integrin-linked protein kinase [K06272; EC 2.7.11.1]
- Dnm3 (171574): dynamin-3 [K01528; EC 3.6.5.5]
- Itgb1 (24511): integrin beta-1 precursor [K05719]
- Met (24553): hepatocyte growth factor receptor precursor [K05099; EC 2.7.10.1]
- Cav1 (25404): caveolin-1 isoform alpha [K06278]
- Bcar1 (25414): breast cancer anti-estrogen resistance protein 1 [K05726]
- Pik3r1 (25513): phosphatidylinositol 3-kinase regulatory subunit alpha [K02649]
- Ptk2 (25614): focal adhesion kinase 1 [K05725; EC 2.7.10.2]
- Fn1 (25661): fibronectin precursor [K05717]
- Dnm2 (25751): dynamin-2 [K23484; EC 3.6.5.5]
- Actg1 (287876): actin, cytoplasmic 2 [K05692]
- Crkl (287942): crk-like protein [K04438]
- Hcls1 (288077): hematopoietic lineage cell-specific protein [K06106]
- Arpc3 (288669): actin-related protein 2/3 complex subunit 3 [K05756]
- Actr2 (289820): actin-related protein 2 [K17260]
- Cav3 (29161): caveolin-3 [K12959]
- Elmo3 (291962): engulfment and cell motility protein 3 [K19241]
- Septin1 (293507): septin-1 [K13737]
- Wasf1 (294568): actin-binding protein WASF1 [K05753]
- Arpc5l (296710): actin-related protein 2/3 complex subunit 5-like protein [K05754]
- Rhoal1 (297173): ras homolog gene family, member A [K04513]
- Ctnna2 (297357): catenin alpha-2 [K05691]
- Pik3r2 (29741): phosphatidylinositol 3-kinase regulatory subunit beta [K02649]
- Arpc4 (297518): actin-related protein 2/3 complex subunit 4 [K05755]
- Arpc2 (301511): actin-related protein 2/3 complex subunit 2 [K05758]
- Septin8 (303135): septin-8 isoform 2 [K16939]
- Septin11 (305227): septin-11 [K16939]
- Vcl (305679): vinculin [K05700]
- Ctnna1 (307505): catenin alpha-1 [K05691]
- Rhog (308875): rho-related GTP-binding protein RhoG [K07863]
- Dock1 (309081): dedicator of cytokinesis protein 1 [K13708]
- Arhgef26 (310460): Rho guanine nucleotide exchange factor 26 [K13744]
- Wasf2 (313024): actin-binding protein WASF2 [K05748]
- Mad2l2 (313702): mitotic spindle assembly checkpoint protein MAD2B isoform 2 [K13728]
- Shc2 (314612): SHC-transforming protein 2 [K17447]
- Itga5 (315346): integrin alpha-5 [K06484]
- Cd2ap (316258): CD2-associated protein [K13738]
- Pxn (360820): paxillin [K05760]
- Arpc5 (360854): actin-related protein 2/3 complex subunit 5 [K05754]
- Elmo1 (361251): engulfment and cell motility protein 1 [K12366]
- Gab1 (361388): GRB2-associated-binding protein 1 [K09593]
- Ctnna3 (361839): catenin alpha-3 isoform X5 [K05691]
- Elmo2 (362271): engulfment and cell motility protein 2 [K18985]
- Actr3b (362298): actin-related protein 3B [K18584]
- Cav2 (363425): caveolin-2 [K12958]
- Septin12 (363542): septin-12 [K16938]
- Rac1 (363875): ras-related C3 botulinum toxin substrate 1 [K04392]
- Pik3cd (366508): phosphatidylinositol 4,5-bisphosphate 3-kinase catalytic subunit delta isoform [K00922; EC 2.7.1.153]
- Cbl (500985): E3 ubiquitin-protein ligase CBL isoform X2 [K04707; EC 2.3.2.27]
- Arpc1b (54227): actin-related protein 2/3 complex subunit 1B [K05757]
- Cltc (54241): clathrin heavy chain 1 [K04646]
- Crk (54245): adapter molecule crk [K04438]
- Septin3 (56003): neuronal-specific septin-3 [K16938]
- Cttn (60465): src substrate cortactin isoform 2 [K06106]
- Pik3r3 (60664): phosphatidylinositol 3-kinase regulatory subunit gamma [K02649]
- Cdc42 (64465): cell division control protein 42 homolog [K04393]
- Shc4 (679845): SHC-transforming protein 4 [K17449]
- Wasl (682507): actin nucleation-promoting factor WASL [K23612]
- Arhgap10 (688429): rho GTPase-activating protein 10 [K13736]
- Septin6 (691335): septin-6 [K16939]
- Actr3 (81732): actin-related protein 3 [K18584]
- Actb (81822): actin, cytoplasmic 1 [K05692]
- Arpc1a (81824): actin-related protein 2/3 complex subunit 1A [K05757]
- Cdh1 (83502): cadherin-1 precursor [K05689]
- Septin9 (83788): septin-9 isoform 2 [K16938]
- Clta (83800): clathrin light chain A [K04644]
- Src (83805): proto-oncogene tyrosine-protein kinase Src [K05704; EC 2.7.10.2]
- Ctnnb1 (84353): catenin beta-1 [K02105]
- Pik3cb (85243): phosphatidylinositol 4,5-bisphosphate 3-kinase catalytic subunit beta isoform [K00922; EC 2.7.1.153]
- Shc1 (85385): SHC-transforming protein 1 isoform b [K06279]

This pathway is Bacterial invasion of epithelial cells - Rattus norvegicus (rat).
KEGG pathway rno05100
Class: Human Diseases > Infectious disease: bacterial

Many pathogenic bacteria can invade phagocytic and non-phagocytic cells and colonize them intracellularly, then become disseminated to other cells. Invasive bacteria induce their own uptake by non-phagocytic host cells (e.g. epithelial cells) using two mechanisms referred to as zipper model and trigger model. Listeria, Staphylococcus, Streptococcus, and Yersinia are examples of bacteria that enter using the zipper model. These bacteria express proteins on their surfaces that interact with cellular receptors, initiating signalling cascades that result in close apposition of the cellular membrane around the entering bacteria. Shigella and Salmonella are the examples of bacteria entering cells using the trigger model. These bacteria use type III secretion systems to inject protein effectors that interact with the actin cytoskeleton.

## Related pathways
- Cell cycle; Endocytosis; Focal adhesion; ECM-receptor interaction; Regulation of actin cytoskeleton

## References
- Mostowy S and Cossart P. Cytoskeleton rearrangements during Listeria infection: clathrin and septins as new players in the game. Cell Motil Cytoskeleton 66:816-23 (2009) doi:10.1002/cm.20353
- Hauck CR and Ohlsen K. Sticky connections: extracellular matrix protein recognition and integrin-mediated cellular invasion by Staphylococcus aureus. Curr Opin Microbiol 9:5-11 (2006) doi:10.1016/j.mib.2005.12.002
- Wang B et al. Paxillin phosphorylation: bifurcation point downstream of integrin-linked kinase (ILK) in streptococcal invasion. Cell Microbiol 9:1519-28 (2007) doi:10.1111/j.1462-5822.2007.00889.x
- Matsumoto H and Young GM. Translocated effectors of Yersinia. Curr Opin Microbiol 12:94-100 (2009) doi:10.1016/j.mib.2008.12.005
- McGhie EJ et al. Salmonella takes control: effector-driven manipulation of the host. Curr Opin Microbiol 12:117-24 (2009) doi:10.1016/j.mib.2008.12.001
- Iwai H et al. A bacterial effector targets Mad2L2, an APC inhibitor, to modulate host cell cycling. Cell 130:611-23 (2007) doi:10.1016/j.cell.2007.06.043
